A KEGG organism pathway
Organism: Chloracidobacterium sp. MS 40/45 (Prokaryotes > Bacteria > Acidobacteriota > Chloracidobacterium)
Genes are placed on KEGG's reference pathway by orthology. The organism may not use every step.

[Reactions]
Succinate + Quinone => Fumarate + Hydroquinone. Quinone + Succinate <=> Hydroquinone + Fumarate (R02164, EC 1.3.5.1). Catalysed by succinate dehydrogenase flavoprotein subunit: sdhA (J8C02_02700); succinate dehydrogenase iron-sulfur subunit: sdhB (J8C02_02690); succinate dehydrogenase cytochrome b subunit: J8C02_02705.
Ubiquinone + NADH + H+ => Ubiquinol + NAD+. Ubiquinone + NADH + H+ + 4 H+ <=> Ubiquinol + NAD+ + 4 H+ (R11945, EC 7.1.1.2). Catalysed by NADH-quinone oxidoreductase subunit A: J8C02_05420, ndhC (J8C02_09215); NADH-quinone oxidoreductase subunit B: J8C02_05425, nuoB (J8C02_09210); NADH-quinone oxidoreductase subunit C: J8C02_05430, J8C02_10020; NADH-quinone oxidoreductase subunit D: J8C02_05435, J8C02_10015; NADH-quinone oxidoreductase subunit E: nuoE (J8C02_05440); NADH-quinone oxidoreductase subunit F: nuoF (J8C02_07625); NADH-quinone oxidoreductase subunit G: J8C02_02565; NADH-quinone oxidoreductase subunit H: nuoH (J8C02_08190), nuoH (J8C02_10010); NADH-quinone oxidoreductase subunit I: J8C02_02260, J8C02_11090; NADH-quinone oxidoreductase subunit J: J8C02_06595, J8C02_10005; NADH-quinone oxidoreductase subunit K: nuoK (J8C02_06585), nuoK (J8C02_10000); NADH-quinone oxidoreductase subunit L: nuoL (J8C02_06580), nuoL (J8C02_09995); NADH-quinone oxidoreductase subunit M: J8C02_06575, J8C02_09990; NADH-quinone oxidoreductase subunit N: J8C02_00755, J8C02_09985.

[Other genes on the map]
J8C02_05350: NAD(P)/FAD-dependent oxidoreductase [K03885; EC 1.6.5.9]
J8C02_03720: cytochrome b N-terminal domain-containing protein [K00412]
J8C02_03725: ubiquinol-cytochrome c reductase iron-sulfur subunit [K03886; EC 7.1.1.8]
cyoE (J8C02_13820): heme o synthase [K02257; EC 2.5.1.141]
J8C02_13825: cytochrome C oxidase subunit IV family protein [K02277; EC 7.1.1.9]
J8C02_13830: cytochrome c oxidase subunit 3 family protein [K02276; EC 7.1.1.9]
J8C02_13835: cbb3-type cytochrome c oxidase subunit I [K02274; EC 7.1.1.9]
coxB (J8C02_13840): cytochrome c oxidase subunit II [K02275; EC 7.1.1.9]
J8C02_11830: COX15/CtaA family protein [K02259; EC 1.17.99.9]
J8C02_06650: cytochrome c [K00406]
J8C02_10720: c-type cytochrome [K00406]
J8C02_10725: c-type cytochrome [K00406]
J8C02_08010: F0F1 ATP synthase subunit alpha [K02111; EC 7.1.2.2, 7.2.2.1]
atpD (J8C02_05570): F0F1 ATP synthase subunit beta [K02112; EC 7.1.2.2, 7.2.2.1]
atpG (J8C02_08005): ATP synthase F1 subunit gamma [K02115]
atpH (J8C02_08015): ATP synthase F1 subunit delta [K02113]
atpC (J8C02_01005): ATP synthase F1 subunit epsilon [K02114]
J8C02_04545: F0F1 ATP synthase subunit A [K02108]
J8C02_08020: ATP synthase F0 subunit B [K02109]
J8C02_08025: ATP synthase F0 subunit B [K02109]
J8C02_04550: ATP synthase F0 subunit C [K02110]
J8C02_09595: inorganic pyrophosphatase [K01507; EC 3.6.1.1]

Name of this pathway: Oxidative phosphorylation - Chloracidobacterium sp. MS 40/45
KEGG pathway chlo00190
Class: Metabolism > Energy metabolism

[Modules complete in this genome]
NADH:quinone oxidoreductase, prokaryotes (M00144)
Cytochrome c oxidase, prokaryotes (M00155)
F-type ATPase, prokaryotes and chloroplasts (M00157)
